# Nucleotide excision repair - Alicyclobacillus dauci
KEGG pathway adau03420
Organism: Alicyclobacillus dauci (Prokaryotes > Bacteria > Bacilli > Alicyclobacillus)
The steps and any description are KEGG's general ones. This genome's genes are matched to them by orthology.
Class: Genetic Information Processing > Replication and repair

Genes:
  mfd (NZD86_01950): transcription-repair coupling factor [K03723; EC 5.6.2.4]
  uvrA (NZD86_20745): excinuclease ABC subunit UvrA [K03701]
  uvrB (NZD86_20750): excinuclease ABC subunit UvrB [K03702]
  uvrC (NZD86_10800): excinuclease ABC subunit UvrC [K03703]
  NZD86_01570: UvrD-helicase domain-containing protein [K03657; EC 5.6.2.4]
  NZD86_16490: UvrD-helicase domain-containing protein [K03657; EC 5.6.2.4]
  NZD86_17350: AAA family ATPase [K03657; EC 5.6.2.4]
  pcrA (NZD86_19915): DNA helicase PcrA [K03657; EC 5.6.2.4]
  polA (NZD86_05510): DNA polymerase I [K02335; EC 2.7.7.7]
  ligA (NZD86_19910): NAD-dependent DNA ligase LigA [K01972; EC 6.5.1.2]
  NZD86_12460: DEAD/DEAH box helicase [K10843; EC 5.6.2.4]
